Arginine and proline metabolism in Vibrio tubiashii ATCC 19109
Subsystem of EMBL GEMs Vibrio tubiashii ATCC 19109, a genome-scale metabolic model of Vibrio tubiashii ATCC 19109. It holds 32 reactions and 32 genes.
The model file names no subsystems; reactions are grouped by the subsystem or pathway that their identifiers have in BiGG, VMH, KEGG or MetaCyc, so a group may be only a fragment of its pathway.

1. Acetylornithine deacetylase (ACODA), EC 3.5.1.16
   N2-Acetyl-L-ornithine + H2O -> Acetate + Ornithine  (cytosol)
   Genes: argE [WP_004743285_1] or IX91_RS21955 [WP_004745720_1]

2. Ornithine carbamoyltransferase (OCBT), EC 2.1.3.3
   Carbamoyl phosphate + Ornithine <-> L-Citrulline + H+ + Phosphate  (cytosol)
   Genes: IX91_RS00970 [WP_004742778_1] or argF [WP_004747254_1]

3. Argininosuccinate synthase (ARGSS), EC 6.3.4.5
   L-Aspartate + ATP + L-Citrulline -> AMP + N(omega)-(L-Arginino)succinate + H+ + Diphosphate  (cytosol)
   Genes: IX91_RS13935 [WP_004743288_1] or argH [WP_004743289_1] or IX91_RS22280 [WP_004743903_1]

4. Argininosuccinate lyase (ARGSL), EC 4.3.2.1
   N(omega)-(L-Arginino)succinate <-> L-Arginine + Fumarate  (cytosol)
   Genes: argH [WP_004743289_1]

5. Arginine decarboxylase (ARGDC), EC 4.1.1.19
   L-Arginine + H+ -> Agmatine + CO2  (cytosol)
   Genes: speA [WP_004749672_1]

6. Agmatinase (AGMT), EC 3.5.3.11
   Agmatine + H2O -> Putrescine + Urea  (cytosol)
   Genes: speB [WP_004744611_1]

7. Putrescine Transaminase (PTRCTA), EC 2.6.1.82
   2-Oxoglutarate + Putrescine -> 4-Aminobutanal + L-Glutamate  (cytosol)

8. Aminobutyraldehyde dehydrogenase (ABUTD), EC 1.2.1.3
   4-Aminobutanal + H2O + Nicotinamide adenine dinucleotide -> 4-Aminobutanoate + 2 H+ + Nicotinamide adenine dinucleotide - reduced  (cytosol)
   Genes: IX91_RS24075 [WP_004743502_1]

9. 4-aminobutyrate transaminase (ABTA), EC 2.6.1.19
   4-Aminobutanoate + 2-Oxoglutarate -> L-Glutamate + Succinic semialdehyde  (cytosol)
   Genes: IX91_RS20720 [WP_004748733_1]

10. N-acetylglutamate synthase (ACGS), EC 2.3.1.1
   Acetyl-CoA + L-Glutamate -> N-Acetyl-L-glutamate + Coenzyme A + H+  (cytosol)
   Genes: IX91_RS06225 [WP_004743399_1] or argA [WP_004746267_1]

11. Acetylglutamate kinase (ACGK), EC 2.7.2.8
   N-Acetyl-L-glutamate + ATP -> N-Acetyl-L-glutamyl 5-phosphate + ADP  (cytosol)
   Genes: argB [WP_004743287_1]

12. N-acetyl-g-glutamyl-phosphate reductase (AGPR), EC 1.2.1.38
   N-Acetyl-L-glutamate 5-semialdehyde + Nicotinamide adenine dinucleotide phosphate + Phosphate <-> N-Acetyl-L-glutamyl 5-phosphate + H+ + Nicotinamide adenine dinucleotide phosphate - reduced  (cytosol)
   Genes: argC [WP_004743286_1]

13. Acetylornithine transaminase (ACOTA), EC 2.6.1.11
   N2-Acetyl-L-ornithine + 2-Oxoglutarate <-> N-Acetyl-L-glutamate 5-semialdehyde + L-Glutamate  (cytosol)
   Genes: IX91_RS01040 [WP_004745848_1] or IX91_RS20720 [WP_004748733_1]

14. N-acetylornithine deacetylase (NACODA)
   N-Acetyl-L-glutamate 5-semialdehyde + H2O -> Acetate + L-Glutamate 5-semialdehyde  (cytosol)
   Genes: argE [WP_004743285_1] or IX91_RS21955 [WP_004745720_1]

15. L-glutamate 5-semialdehyde dehydratase (spontaneous) (G5SADs)
   L-Glutamate 5-semialdehyde -> 1-Pyrroline-5-carboxylate + H+ + H2O  (cytosol)
   Genes: none (spontaneous)

16. 1-pyrroline-5-carboxylate dehydrogenase (P5CD), EC 1.5.1.12
   1-Pyrroline-5-carboxylate + 2 H2O + Nicotinamide adenine dinucleotide -> L-Glutamate + H+ + Nicotinamide adenine dinucleotide - reduced  (cytosol)
   Genes: putA [WP_004749666_1]

17. Glutamate 5-kinase (GLU5K), EC 2.7.2.11
   ATP + L-Glutamate -> ADP + L-Glutamate 5-phosphate  (cytosol)
   Genes: proB [WP_004744884_1]

18. Glutamate-5-semialdehyde dehydrogenase (G5SD), EC 1.2.1.41
   L-Glutamate 5-phosphate + H+ + Nicotinamide adenine dinucleotide phosphate - reduced -> L-Glutamate 5-semialdehyde + Nicotinamide adenine dinucleotide phosphate + Phosphate  (cytosol)
   Genes: IX91_RS11760 [WP_004744883_1]

19. Pyrroline-5-carboxylate reductase (P5CR), EC 1.5.1.2
   1-Pyrroline-5-carboxylate + 2 H+ + Nicotinamide adenine dinucleotide phosphate - reduced -> Nicotinamide adenine dinucleotide phosphate + L-Proline  (cytosol)
   Genes: proC [WP_004742510_1]

20. Proline dehydrogenase (PROD2), EC 1.5.99.8
   Flavin adenine dinucleotide oxidized + L-Proline -> 1-Pyrroline-5-carboxylate + Flavin adenine dinucleotide reduced + H+  (cytosol)
   Genes: putA [WP_004749666_1]

21. Succinate-semialdehyde dehydrogenase (NAD) (SSALx), EC 1.2.1.24
   H2O + Nicotinamide adenine dinucleotide + Succinic semialdehyde -> 2 H+ + Nicotinamide adenine dinucleotide - reduced + Succinate  (cytosol)
   Genes: IX91_RS24075 [WP_004743502_1] or IX91_RS22600 [WP_004747357_1]

22. Succinate-semialdehyde dehydrogenase (NADP) (SSALy), EC 1.2.1.79
   H2O + Nicotinamide adenine dinucleotide phosphate + Succinic semialdehyde -> 2 H+ + Nicotinamide adenine dinucleotide phosphate - reduced + Succinate  (cytosol)
   Genes: IX91_RS24075 [WP_004743502_1] or IX91_RS22600 [WP_004747357_1]

23. Arginine succinyltransferase (AST), EC 2.3.1.109
   L-Arginine + Succinyl-CoA -> Coenzyme A + H+ + N2-Succinyl-L-arginine  (cytosol)
   Genes: astA [WP_004745849_1]

24. Succinylarginine dihydrolase (SADH), EC 3.5.3.23
   2 H+ + 2 H2O + N2-Succinyl-L-arginine -> CO2 + 2 Ammonium + N2-Succinyl-L-ornithine  (cytosol)

25. Succinylornithine transaminase (SOTA), EC 2.6.1.81
   2-Oxoglutarate + N2-Succinyl-L-ornithine -> L-Glutamate + N2-Succinyl-L-glutamate 5-semialdehyde  (cytosol)
   Genes: IX91_RS01040 [WP_004745848_1] or IX91_RS20720 [WP_004748733_1]

26. Succinylglutamic semialdehyde dehydrogenase (SGSAD), EC 1.2.1.71
   H2O + Nicotinamide adenine dinucleotide + N2-Succinyl-L-glutamate 5-semialdehyde -> 2 H+ + Nicotinamide adenine dinucleotide - reduced + N2-Succinyl-L-glutamate  (cytosol)
   Genes: astD [WP_004745850_1]

27. Succinylglutamate desuccinylase (SGDS), EC 3.5.1.96
   H2O + N2-Succinyl-L-glutamate -> L-Glutamate + Succinate  (cytosol)
   Genes: IX91_RS06780 [WP_004749489_1]

28. Ornithine cyclodeaminase (ORNCD), EC 4.3.1.12
   Ornithine -> Ammonium + L-Proline  (cytosol)
   Genes: lhpI [WP_004746137_1]

29. Ornithine transaminase (ORNTA), EC 2.6.1.13
   2-Oxoglutarate + Ornithine -> L-Glutamate + L-Glutamate 5-semialdehyde  (cytosol)
   Genes: IX91_RS20720 [WP_004748733_1]

30. Aminopeptidase (pro-gly) (AMPTASEPG)
   H2O + L-Prolinylglycine -> Glycine + L-Proline  (cytosol)
   Genes: pepN [WP_004742833_1] or IX91_RS11790 [WP_004744889_1] or pepA [WP_004747273_1] or pepB [WP_004747806_1]

31. Arginine decarboxylase (ARGDCpp), EC 4.1.1.19
   L-Arginine + H+ -> Agmatine + CO2  (periplasm)
   Genes: speA [WP_004749672_1]

32. Carbamoyl-phosphate synthase (glutamine-hydrolysing) (CBPS), EC 6.3.5.5
   2 ATP + L-Glutamine + H2O + Bicarbonate -> 2 ADP + Carbamoyl phosphate + L-Glutamate + 2 H+ + Phosphate  (cytosol)
   Genes: IX91_RS23540 [WP_004744209_1] or carB [WP_004744941_1] or carA [WP_004744942_1] or (carB [WP_004744941_1] and carA [WP_004744942_1])

Genes: IX91_RS20720, IX91_RS24075, argB, IX91_RS06225, argA, argE, IX91_RS21955, IX91_RS01040, speB, argC, pepN, IX91_RS11790, pepA, pepB, speA, argH, IX91_RS13935, IX91_RS22280, astA, IX91_RS23540, carB, carA, IX91_RS11760, proB, IX91_RS00970, argF, lhpI, putA, proC, IX91_RS06780, astD, IX91_RS22600